Organism: Nitrosomonas marina. Proteins placed by automatic annotation (unreviewed entries).

Sub-pathway: phenylpyruvate from prephenate
Step 1 of 1: prephenate dehydratase (EC 4.2.1.51); chorismate mutase (EC 5.4.99.5). Genes: SAMN05216326_1482 (A0A1I0FYY6)
  prephenate + H(+) = 3-phenylpyruvate + CO2 + H2O [RHEA:21648]
  chorismate = prephenate [RHEA:13897]

Pathway: L-phenylalanine biosynthesis (amino-acid biosynthesis) in Nitrosomonas marina.
